EMBL GEMs Paraoerskovia marina DSM 21750: Cysteine Metabolism
Organism: Paraoerskovia marina DSM 21750
9 reactions and 16 genes.
The model file names no subsystems; reactions are grouped by the subsystem or pathway that their identifiers have in BiGG, VMH, KEGG or MetaCyc, so a group may be only a fragment of its pathway.

- Cys-Gly + H2O -> L-Cysteine + Glycine in the cytosol. Alanyl aminopeptidase (cys-gly) (EC 3.4.13.18), encoded by WP_029252491.1 or WP_029253597.1 or WP_052366924.1 or WP_081829792.1.
- L-Cysteine -> L-Alanine + Sulfur in the cytosol. Cysteine desulfurase, encoded by WP_029253597.1.
- ATP + GTP + H2O + Sulfate -> Adenosine 5'-phosphosulfate + GDP + Phosphate + Diphosphate in the cytosol. Sulfate adenyltransferase (EC 2.7.7.4), encoded by WP_029252168.1 or (WP_029252975.1 and WP_029252976.1).
- Adenosine 5'-phosphosulfate + ATP -> ADP + H+ + 3'-Phosphoadenylyl sulfate in the cytosol. Adenylyl-sulfate kinase (EC 2.7.1.25), encoded by WP_029252295.1 or WP_029252972.1 or (WP_029252975.1 and WP_029252976.1).
- 3'-Phosphoadenylyl sulfate + Reduced thioredoxin -> 2 H+ + Adenosine 3',5'-bisphosphate + Sulfite + Oxidized thioredoxin in the cytosol. Phosphoadenylyl-sulfate reductase (thioredoxin) (EC 1.8.4.8), encoded by WP_029253216.1 or WP_029253856.1 or WP_081829588.1.
- H2O + Adenosine 3',5'-bisphosphate -> AMP + Phosphate in the cytosol. 3',5'-bisphosphate nucleotidase (EC 3.1.3.7), encoded by WP_029252974.1.
- Acetyl-CoA + L-Serine <-> O-Acetyl-L-serine + CoA in the cytosol. Serine O-acetyltransferase (EC 2.3.1.30), encoded by WP_029252502.1.
- O-Acetyl-L-serine + Hydrogen sulfide -> Acetate + L-Cysteine + H+ in the cytosol. Cysteine synthase (EC 2.5.1.65), encoded by WP_029252503.1.
- O-Acetyl-L-serine + Thiosulfate -> Acetate + S-Sulfo-L-cysteine in the cytosol. O-acetyl-L-serine sulfhydrylase (EC 2.5.1.47), encoded by WP_081829728.1.